# Nutrient uptake > metal homeostasis > iron > long-distance iron transport > ferric-citrate complex transporter (FRD)

Organism: Actinidia chinensis
Source: MapMan bin assignment (PLAZA 5.0)

Genes assigned to this bin (4):
- Actinidia19392
- Actinidia17243
- Actinidia31063
- Actinidia16333

Identifier: 25.4.2.5.1
Parent bin: Nutrient uptake > metal homeostasis > iron > long-distance iron transport
